MapMan bin: Solute transport > channels > mechanosensitive ion channel (MSL)
Species: Oryza brachyantha
Database: MapMan bin assignment (PLAZA 5.0)
Identifier: 24.3.5
Parent bin: Solute transport > channels

Genes assigned to this bin (7):
- LOC102714152 (mechanosensitive ion channel protein 1, mitochondrial-like)
- OB02G34530
- OB04G28600
- OB04G29580
- OB06G16120
- OB11G11350
- OB12G11650
